Organism: Pseudomonas putida. Proteins placed by automatic annotation (unreviewed entries).

Sub-pathway: L-serine from 3-phospho-D-glycerate
Step 1 of 3: phosphoglycerate dehydrogenase (EC 1.1.1.95); 2-oxoglutarate reductase (EC 1.1.1.399). Genes: KF715C_ch56740 (A0A166KGI5)
  (2R)-3-phosphoglycerate + NAD(+) = 3-phosphooxypyruvate + NADH + H(+) [RHEA:12641]
  (R)-2-hydroxyglutarate + NAD(+) = 2-oxoglutarate + NADH + H(+) [RHEA:49612]
Step 2 of 3: phosphoserine transaminase (EC 2.6.1.52). Genes: serC (KF715C_ch14720, A0A1L7N9A5), serC (KF715C_ch40240, A0A1L7NGK8)
  O-phospho-L-serine + 2-oxoglutarate = 3-phosphooxypyruvate + L-glutamate [RHEA:14329]
  4-(phosphooxy)-L-threonine + 2-oxoglutarate = (R)-3-hydroxy-2-oxo-4-phosphooxybutanoate + L-glutamate [RHEA:16573]
Step 3 of 3: phosphoserine phosphatase (EC 3.1.3.3). Genes: KF715C_ch53870 (A0A1L7NKH5)
  O-phospho-D-serine + H2O = D-serine + phosphate [RHEA:24873]
  O-phospho-L-serine + H2O = L-serine + phosphate [RHEA:21208]

Pathway: L-serine biosynthesis (amino-acid biosynthesis) in Pseudomonas putida.
